MapMan bin: Polyamine metabolism > spermidine biosynthesis > S-adenosyl methionine decarboxylase
Species: Arabidopsis thaliana
Database: MapMan bin assignment (MapMan store resource 532)
Identifier: 8.2.1
Parent bin: Polyamine metabolism > spermidine biosynthesis

Genes assigned to this bin (5):
- AT3G17717 (S-adenosylmethionine decarboxylase proenzyme)
- AT3G25570 (Adenosylmethionine decarboxylase family protein)
- AT5G15950 (Adenosylmethionine decarboxylase family protein)
- BUD2 (Adenosylmethionine decarboxylase family protein)
- SAMDC (S-adenosylmethionine decarboxylase)
